2735136.5 (emmamglass/ProbioticsAndWomensHealth): genome-scale metabolic model of Corynebacterium wankanglinii
File 2735136.5.sbml in the GitHub repository emmamglass/ProbioticsAndWomensHealth.

The model has 1013 reactions, 1105 metabolites and 697 genes. Metabolites by compartment: cytosol 1057, extracellular 48.
The model file names no subsystems; reactions are grouped by the subsystem or pathway that their identifiers have in BiGG, VMH, KEGG or MetaCyc, so a group may be only a fragment of its pathway.

Subsystems (reactions, genes):
- Reactions with no subsystem: 104, 86
- Purine metabolism: 71, 86
- Pyrimidine metabolism: 60, 44
- Exchange and demand reactions: 49, 0
- Transport: 41, 0
- Glycolysis / Gluconeogenesis: 25, 36
- Cysteine and methionine metabolism: 24, 20
- Glycine, serine and threonine metabolism: 24, 27
- Arginine and proline metabolism: 23, 22
- Porphyrin and chlorophyll metabolism: 22, 35
- Ubiquinone and other terpenoid-quinone biosynthesis: 20, 15
- Phenylalanine, tyrosine and tryptophan biosynthesis: 18, 22
- Fatty acid biosynthesis: 17, 10
- Valine, leucine and isoleucine biosynthesis: 17, 9
- Alanine, aspartate and glutamate metabolism: 16, 19
- Glycerophospholipid metabolism: 15, 15
- One carbon pool by folate: 15, 14
- Terpenoid backbone biosynthesis: 14, 11
- Fatty acid elongation: 14, 4
- Pentose phosphate pathway: 13, 14
- Starch and sucrose metabolism: 13, 16
- Nicotinate and nicotinamide metabolism: 13, 19
- Folate biosynthesis: 12, 15
- Valine, leucine and isoleucine degradation: 12, 11
- Citrate cycle (TCA cycle): 12, 12
- Phenylalanine metabolism: 12, 16
- Amino sugar and nucleotide sugar metabolism: 11, 10
- Pantothenate and CoA biosynthesis: 11, 9
- Vitamin B6 metabolism: 11, 5
- Riboflavin metabolism: 11, 13
- Lysine biosynthesis: 11, 22
- Fructose and mannose metabolism: 10, 12
- Histidine metabolism: 10, 9
- Methane metabolism: 9, 9
- Peptidoglycan biosynthesis: 8, 10
- Pyruvate metabolism: 8, 13
- Thiamine metabolism: 8, 8
- Limonene and pinene degradation: 8, 5
- Glycerolipid metabolism: 8, 15
- Galactose metabolism: 8, 11
- Tryptophan metabolism: 7, 8
- Propanoate metabolism: 7, 8
- Drug metabolism - other enzymes: 7, 7
- Steroid biosynthesis: 7, 1
- Biotin metabolism: 6, 6
- Sulfur metabolism: 6, 11
- Nitrogen metabolism: 6, 11
- Selenocompound metabolism: 6, 19
- Glyoxylate and dicarboxylate metabolism: 6, 16
- Tyrosine metabolism: 6, 8
- Glucosinolate biosynthesis: 6, 1
- Streptomycin biosynthesis: 5, 8
- Chloroalkane and chloroalkene degradation: 5, 10
- Glutathione metabolism: 5, 7
- Benzoate degradation: 5, 6
- Fatty Acid Degradation: 5, 11
- Fluorobenzoate degradation: 5, 1
- D-Glutamine and D-glutamate metabolism: 4, 6
- Xylene degradation: 4, 1
- Butanoate metabolism: 3, 2
- Lysine degradation: 3, 4
- Inositol phosphate metabolism: 3, 3
- Lipopolysaccharide biosynthesis: 3, 3
- Nitrotoluene degradation: 3, 1
- Aminobenzoate degradation: 3, 4
- Carotenoid biosynthesis: 3, 1
- beta-Alanine metabolism: 3, 5
- Drug metabolism - cytochrome P450: 3, 5
- phytyl diphosphate biosynthesis: 3, 1
- Cyanoamino acid metabolism: 2, 2
- Phenylpropanoid biosynthesis: 2, 3
- Aminoacyl-tRNA biosynthesis: 2, 3
- molybdenum cofactor biosynthesis: 2, 4
- Ether lipid metabolism: 2, 2
- Phosphonate and phosphinate metabolism: 2, 2
- Geraniol degradation: 2, 2
- D-Alanine metabolism: 2, 3
- Naphthalene degradation: 2, 5
- Taurine and hypotaurine metabolism: 2, 2
- Carbon fixation in photosynthetic organisms: 2, 3
- Pentose and glucuronate interconversions: 2, 2
- capsaicin biosynthesis: 2, 0
- pyoverdine I biosynthesis: 2, 0
- citrate lyase activation: 1, 1
- superpathway of cytosolic glycolysis (plants), pyruvate dehydrogenase and TCA cycle: 1, 6
- Biosynthesis of unsaturated fatty acids: 1, 2
- Synthesis and degradation of ketone bodies: 1, 1
- pyruvate fermentation to acetate and lactate I: 1, 5
- glycerol degradation V: 1, 2
- Styrene degradation: 1, 2
- Lipoic acid metabolism: 1, 1
- Glycosphingolipid biosynthesis - ganglio series: 1, 1
- cyanate degradation: 1, 2
- unsaturated, even numbered fatty acid beta-oxidation: 1, 2
- Metabolism of xenobiotics by cytochrome P450: 1, 5
- Retinol metabolism: 1, 5
- Clavulanic acid biosynthesis: 1, 1
- Carbon fixation pathways in prokaryotes: 1, 2
- fatty acid beta-oxidation II (peroxisome): 1, 1
- superpathway of seleno-compound metabolism: 1, 2
- Butirosin and neomycin biosynthesis: 1, 2
- Caprolactam degradation: 1, 1
- Biosynthesis of ansamycins: 1, 2
- Rapoport-Luebering glycolytic shunt: 1, 1
- enterobacterial common antigen biosynthesis: 1, 1
- N-Glycan biosynthesis: 1, 4
- methanol oxidation to carbon dioxide: 1, 2
- Sphingolipid metabolism: 1, 1
- Steroid hormone biosynthesis: 1, 1
- Ascorbate and aldarate metabolism: 1, 1
- L-leucine degradation I: 1, 0
- poly(ribitol phosphate) wall teichoic acid biosynthesis I (B. subtilis): 1, 0
- Monoterpenoid biosynthesis: 1, 0
- Bisphenol degradation: 1, 0
- 4-aminophenol degradation: 1, 0
- iron reduction and absorption: 1, 0
- nitrate reduction I (denitrification): 1, 0
- mevalonate pathway II (archaea): 1, 0
- L-lysine biosynthesis I: 1, 0
- rubber biosynthesis: 1, 0
- nitrite-dependent anaerobic methane oxidation: 1, 0
- hydrogen production I: 1, 0

Biomass reaction Biomass Reaction: 0.4 Protein biosynthesis + 0.15 RNA transcription + 0.05 DNA replication + 0.05 Lipid + 0.2 Cell Wall polymer + 0.2 Cofactor Pool + 20 H2O + 20 ATP => Biomass + 20 ADP + 20 Phosphate